Chloroalkane and chloroalkene degradation - Ruminococcus gauvreauii
KEGG pathway rgv00625
Organism: Ruminococcus gauvreauii (Prokaryotes > Bacteria > Clostridia > Ruminococcus)
The steps and any description are KEGG's general ones. This genome's genes are matched to them by orthology.
Class: Metabolism > Xenobiotics biodegradation and metabolism

Reactions:
* Chloroacetaldehyde => Chloroacetic acid. Chloroacetaldehyde + NAD+ + H2O <=> Chloroacetic acid + NADH + H+ (R05286, EC 1.2.1.3). Catalysed by aldehyde dehydrogenase (NAD+): NQ502_14925.
* trans-3-Chloro-2-propene-1-ol => trans-3-Chloroallyl aldehyde. trans-3-Chloro-2-propene-1-ol + NAD+ <=> trans-3-Chloroallyl aldehyde + NADH + H+ (R05233, EC 1.1.1.1). Catalysed by S-(hydroxymethyl)glutathione dehydrogenase / alcohol dehydrogenase: NQ502_03820.
* trans-3-Chloroallyl aldehyde => trans-3-Chloroacrylic acid. trans-3-Chloroallyl aldehyde + H2O <=> trans-3-Chloroacrylic acid + 2 H+ (R05237, EC 1.2.1.3). Catalysed by aldehyde dehydrogenase (NAD+): NQ502_14925.
* cis-3-Chloro-2-propene-1-ol => cis-3-Chloroallyl aldehyde. cis-3-Chloro-2-propene-1-ol + NAD+ <=> cis-3-Chloroallyl aldehyde + NADH + H+ (R05234, EC 1.1.1.1). Catalysed by S-(hydroxymethyl)glutathione dehydrogenase / alcohol dehydrogenase: NQ502_03820.
* cis-3-Chloroallyl aldehyde => cis-3-Chloroacrylic acid. cis-3-Chloroallyl aldehyde + H2O <=> cis-3-Chloroacrylic acid + 2 H+ (R05238, EC 1.2.1.3). Catalysed by aldehyde dehydrogenase (NAD+): NQ502_14925.
